Organism: Rhodanobacter denitrificans 2APBS1, genome GCF_000230695.2 (Gammaproteobacteria); 8 of 11 orthologous groups of one pathway present.

- Cdd, Cytidine deaminase (COG0295; EC 3.5.4.5): R2APBS1_RS04520 (WP_015447053.1, 139 aa)
- SsnA, Cytosine deaminase (COG0402; EC 3.5.4.1): R2APBS1_RS03240 (WP_015446866.1, 408 aa), R2APBS1_RS05830 (WP_015447209.1, 442 aa), R2APBS1_RS11525 (WP_015448059.1, 456 aa)
- Upp, Uracil phosphoribosyltransferase (COG0035; EC 2.4.2.9): R2APBS1_RS05180 (WP_015447116.1, 214 aa)
- DeoA, Thymidine phosphorylase (COG0213; EC 2.4.2.4): R2APBS1_RS14135 (WP_015448446.1, 444 aa)
- NrdB, Ribonucleotide reductase beta subunit (COG0208; EC 1.17.4.1): R2APBS1_RS17535 (WP_015448940.1, 341 aa)
- NrdA, Ribonucleotide reductase alpha subunit (COG0209; EC 1.17.4.1): R2APBS1_RS02005 (WP_007511746.1, 1086 aa), R2APBS1_RS17525 (WP_015448939.1, 806 aa)
- Tdk, Thymidine kinase (COG1435; EC 2.7.1.21): R2APBS1_RS17280 (WP_007513757.1, 210 aa)
- URH1, Pyrimidine-specific ribonucleoside hydrolase (COG1957; EC 3.2.2.8): R2APBS1_RS16260 (WP_015448761.1, 311 aa)
Not found in this genome: PyrR (COG2065), Udk (COG0572), Udp (COG2820)

Pathway or system: Pyrimidine salvage.
